TRNA-queuosine biosynthesis in Prodigiosinella confusarubida

Class: tRNA modification. Proteins placed by automatic annotation (unreviewed entries).

Member: preQ1 synthase (EC 1.7.1.13). Genes: queF (Ser39006_020800, A0A2I5TP62)
  7-aminomethyl-7-carbaguanine + 2 NADP(+) = 7-cyano-7-carbaguanine + 2 NADPH + 3 H(+) [RHEA:13409]
Member: tRNA-guanosine(34) preQ1 transglycosylase (EC 2.4.2.29). Genes: tgt (Ser39006_019105, A0A2I5TB02)
  7-aminomethyl-7-carbaguanine + guanosine(34) in tRNA = 7-aminomethyl-7-carbaguanosine(34) in tRNA + guanine [RHEA:24104]
Member: S-adenosylmethionine:tRNA ribosyltransferase-isomerase (EC 2.4.99.17). Genes: queA (Ser39006_019110, A0A2I5TAX4)
  7-aminomethyl-7-carbaguanosine(34) in tRNA + S-adenosyl-L-methionine = epoxyqueuosine(34) in tRNA + adenine + L-methionine + 2 H(+) [RHEA:32155]
Member: epoxyqueuosine reductase (EC 1.17.99.6). Genes: queG (Ser39006_005535, A0A2I5TGH4), queH (Ser39006_016615, A0A2I5TM17)
  epoxyqueuosine(34) in tRNA + AH2 = queuosine(34) in tRNA + A + H2O [RHEA:32159]
